A KEGG organism pathway
Organism: Luteimonas yindakuii (Prokaryotes > Bacteria > other Gammaproteobacteria > Luteimonas)
Projected from a reference pathway through KEGG orthologs, so not all of it need apply to this organism.

[Reaction sequence 1]
1. D-Fructose 6-phosphate => D-Glucosamine 6-phosphate. L-Glutamine + D-Fructose 6-phosphate <=> L-Glutamate + D-Glucosamine 6-phosphate (R00768, EC 2.6.1.16). Catalysed by glutamine---fructose-6-phosphate transaminase (isomerizing): glmS (E5843_13100).
2. D-Glucosamine 6-phosphate <=> alpha-D-Glucosamine 1-phosphate. alpha-D-Glucosamine 1-phosphate <=> D-Glucosamine 6-phosphate (R02060, EC 5.4.2.10). Catalysed by phosphoglucosamine mutase: glmM (E5843_09390).
3. alpha-D-Glucosamine 1-phosphate => N-Acetyl-alpha-D-glucosamine 1-phosphate. Acetyl-CoA + alpha-D-Glucosamine 1-phosphate <=> CoA + N-Acetyl-alpha-D-glucosamine 1-phosphate (R05332, EC 2.3.1.157). Catalysed by bifunctional UDP-N-acetylglucosamine pyrophosphorylase / glucosamine-1-phosphate N-acetyltransferase: glmU (E5843_13175).
4. N-Acetyl-alpha-D-glucosamine 1-phosphate => UDP-N-acetyl-alpha-D-glucosamine. UTP + N-Acetyl-alpha-D-glucosamine 1-phosphate <=> Diphosphate + UDP-N-acetyl-alpha-D-glucosamine (R00416, EC 2.7.7.23). Catalysed by bifunctional UDP-N-acetylglucosamine pyrophosphorylase / glucosamine-1-phosphate N-acetyltransferase: glmU.
5. UDP-N-acetyl-alpha-D-glucosamine => UDP-N-acetyl-3-(1-carboxyvinyl)-D-glucosamine. Phosphoenolpyruvate + UDP-N-acetyl-alpha-D-glucosamine <=> UDP-N-acetyl-3-(1-carboxyvinyl)-D-glucosamine + Orthophosphate (R00660, EC 2.5.1.7). Catalysed by UDP-N-acetylglucosamine 1-carboxyvinyltransferase: murA (E5843_04625).
6. UDP-N-acetyl-3-(1-carboxyvinyl)-D-glucosamine => UDP-N-acetylmuramate. UDP-N-acetylmuramate + NAD+ <=> UDP-N-acetyl-3-(1-carboxyvinyl)-D-glucosamine + NADH + H+ (R03191, EC 1.3.1.98). Catalysed by UDP-N-acetylmuramate dehydrogenase: murB (E5843_08785). Alternatively: UDP-N-acetylmuramate + NADP+ <=> UDP-N-acetyl-3-(1-carboxyvinyl)-D-glucosamine + NADPH + H+ (R03192, EC 1.3.1.98). Catalysed by UDP-N-acetylmuramate dehydrogenase: murB.

[Reaction sequence 2]
1. 1,6-Anhydro-N-acetyl-beta-muramate => N-Acetylmuramic acid 6-phosphate. ATP + 1,6-Anhydro-N-acetyl-beta-muramate + H2O <=> ADP + N-Acetylmuramic acid 6-phosphate (R12755, EC 2.7.1.170). Catalysed by anhydro-N-acetylmuramic acid kinase: E5843_01340.
2. N-Acetylmuramic acid 6-phosphate => N-Acetylmuramate. N-Acetylmuramic acid 6-phosphate + H2O <=> N-Acetylmuramate + Orthophosphate (R11785, EC 3.1.3.105). Catalysed by N-acetyl-D-muramate 6-phosphate phosphatase: gph (E5843_08685).
3. N-Acetylmuramate => N-Acetylmuramic acid alpha-1-phosphate. N-Acetylmuramate + ATP <=> N-Acetylmuramic acid alpha-1-phosphate + ADP (R11024, EC 2.7.1.221). Catalysed by N-acetylmuramate 1-kinase: E5843_01540.
4. N-Acetylmuramic acid alpha-1-phosphate => UDP-N-acetylmuramate. N-Acetylmuramic acid alpha-1-phosphate + UTP <=> UDP-N-acetylmuramate + Diphosphate (R11025, EC 2.7.7.99). Catalysed by N-acetyl-alpha-D-muramate 1-phosphate uridylyltransferase: E5843_04665.

[Reaction sequence 3]
1. alpha-D-Glucose => alpha-D-Glucose 6-phosphate. ATP + alpha-D-Glucose <=> ADP + alpha-D-Glucose 6-phosphate (R01786, EC 2.7.1.2). Catalysed by glucokinase: glk (E5843_08900).
2. alpha-D-Glucose 6-phosphate <=> D-Glucose 1-phosphate. D-Glucose 1-phosphate <=> alpha-D-Glucose 6-phosphate (R00959, EC 5.4.2.2). Catalysed by phosphomannomutase / phosphoglucomutase: E5843_01305.
3. D-Glucose 1-phosphate <=> UDP-glucose. UTP + D-Glucose 1-phosphate <=> Diphosphate + UDP-glucose (R00289, EC 2.7.7.9). Catalysed by UTP--glucose-1-phosphate uridylyltransferase: galU (E5843_07420).

[Reaction sequence 4]
1. D-Fructose 6-phosphate <=> D-Mannose 6-phosphate. D-Mannose 6-phosphate <=> D-Fructose 6-phosphate (R00772, EC 5.3.1.8). Catalysed by mannose-1-phosphate guanylyltransferase / mannose-6-phosphate isomerase: E5843_04670.
2. D-Mannose 6-phosphate <=> D-Mannose 1-phosphate (R01818, EC 5.4.2.8). Catalysed by phosphomannomutase / phosphoglucomutase: E5843_01305.
3. D-Mannose 1-phosphate <=> GDP-mannose. GTP + D-Mannose 1-phosphate <=> Diphosphate + GDP-mannose (R00885, EC 2.7.7.13). Catalysed by mannose-1-phosphate guanylyltransferase / mannose-6-phosphate isomerase: E5843_04670.

[Reaction sequence 5]
1. UDP-glucose <=> UDP-alpha-D-galactose (R00291, EC 5.1.3.2). Catalysed by UDP-glucose 4-epimerase: galE (E5843_00135).
2. UDP-alpha-D-galactose <=> UDP-alpha-D-galactofuranose (R00505, EC 5.4.99.9). Catalysed by UDP-galactopyranose mutase: glf (E5843_02765).

[Further reactions]
UDP-glucose => UDP-glucuronate. UDP-glucose + H2O + 2 NAD+ <=> UDP-glucuronate + 2 NADH + 2 H+ (R00286, EC 1.1.1.22). Catalysed by UDPglucose 6-dehydrogenase: E5843_03625.
N-Acetyl-D-glucosamine => N-Acetyl-alpha-D-glucosamine 1-phosphate. N-Acetyl-D-glucosamine + ATP <=> N-Acetyl-alpha-D-glucosamine 1-phosphate + ADP (R08968, EC 2.7.1.162, 2.7.1.-). Catalysed by N-acetylmuramate 1-kinase: E5843_01540.
Chitobiose => N-Acetyl-D-glucosamine. Chitobiose + H2O <=> 2 N-Acetyl-D-glucosamine (R00022, EC 3.2.1.52). Catalysed by beta-N-acetylhexosaminidase: nagZ (E5843_10285).
alpha-D-Glucose 6-phosphate <=> beta-D-Fructose 6-phosphate (R02740, EC 5.3.1.9). Catalysed by glucose-6-phosphate isomerase: E5843_09590.
alpha-D-Glucose 6-phosphate <=> D-Fructose 6-phosphate (R13199, EC 5.3.1.9). Catalysed by glucose-6-phosphate isomerase: E5843_09590.
UDP-L-arabinose <=> UDP-L-arabinofuranose (R09009, EC 5.4.99.9). Catalysed by UDP-galactopyranose mutase: glf.
D-Mannose => D-Mannose 6-phosphate. Protein N(pi)-phospho-L-histidine + D-Mannose <=> Protein histidine + D-Mannose 6-phosphate (R02630, EC 2.7.1.191). Catalysed by mannose PTS system EIIA component: E5843_04555.

[Other genes on the map]
E5843_05915: nucleotide sugar dehydrogenase [K02474; EC 1.1.1.136, 1.1.1.-]
E5843_03570: NAD-dependent epimerase/dehydratase family protein [K15894; EC 4.2.1.115]

This pathway is Amino sugar and nucleotide sugar metabolism - Luteimonas yindakuii.
KEGG pathway lus00520
Class: Metabolism > Glycan biosynthesis and metabolism

[Modules complete in this genome]
UDP-Glc biosynthesis, Glc => UDP-Glc (M00549)
UDP-GlcNAc biosynthesis, prokaryotes, Fru-6P => UDP-GlcNAc (M00909)
UDP-MurNAc biosynthesis, Fru-6P => UDP-MurNAc (M00995)
UDP-MurNAc biosynthesis, anhMurNAc => UDP-MurNAc (M00996)
UDP-Galf biosynthesis, UDP-Glc => UDP-Galf (M01004)
GDP-Man biosynthesis, Fru-6P => GDP-Man (M01000)
